Organism: Erwinia typographi. Proteins placed by automatic annotation (unreviewed entries).

Sub-pathway: glycine from L-threonine
Step 1 of 2: L-threonine 3-dehydrogenase (EC 1.1.1.103). Genes: tdh (NG99_03655, A0A0A4AC90)
  L-threonine + NAD(+) = (2S)-2-amino-3-oxobutanoate + NADH + H(+) [RHEA:13161]

Pathway: L-threonine degradation via oxydo-reductase pathway (amino-acid degradation) in Erwinia typographi.
